Sphingolipid metabolism in Apostasia shenzhenica

Class: Lipid metabolism. Proteins placed by automatic annotation (unreviewed entries).

Member: serine C-palmitoyltransferase (EC 2.3.1.50). Genes: AXF42_Ash011389 (A0A2I0AEC8)
  L-serine + hexadecanoyl-CoA + H(+) = 3-oxosphinganine + CO2 + CoA [RHEA:14761]
Other members. Genes: AXF42_Ash001362 (A0A2I0AUQ1)
